Organism: Rattus norvegicus (translated from human by orthology)

Regulation collected from pathway and interaction resources:
1. [this gene product] ([this gene product]) acts on [this gene product] [HPRD, Kinexus, iPTMnet; PMID 9786912, 17182616]
2. Prkcg (Protein kinase C gamma type) inhibits [this gene product] [SIGNOR, iPTMnet; PMID 18084041]
3. Prkd1 (Serine/threonine-protein kinase D1) activates [this gene product] [SIGNOR; PMID 21148796]
4. A0A0G2JSI8 regulates transcription of [this gene product] [HTRIdb; PMID 20610535]
5. Foxp3 regulates transcription of [this gene product] [HTRIdb; PMID 20554955]
6. Phosphorylation at Ser10 by [this gene product] [KEA, PhosphoSite, RLIMS-P; PMID 17182616, 24133495]
7. Phosphorylation at Ser12 by [this gene product] [KEA, PhosphoSite, RLIMS-P; PMID 17182616, 24133495]
8. Phosphorylation at Ser328 by [this gene product] [KEA, PhosphoSite; PMID 17182616]
9. Phosphorylation at Ser350 by [this gene product] [KEA, PhosphoSite; PMID 17182616]; Prkcg [PhosphoSite]

Target: Stk17b
Identifier: Q91XS8
Protein name: Serine/threonine-protein kinase 17B